N(7)-methylguanine-tRNA biosynthesis in Neisseria arctica

Class: tRNA modification. Proteins placed by automatic annotation (unreviewed entries).

Member: tRNA (guanine(46)-N(7))-methyltransferase (EC 2.1.1.33). Genes: trmB (PL75_08295, A0A0J0YQJ5)
  guanosine(46) in tRNA + S-adenosyl-L-methionine = N(7)-methylguanosine(46) in tRNA + S-adenosyl-L-homocysteine [RHEA:42708]
